# Inositol phosphate metabolism - Flavobacterium panici
KEGG pathway fpb00562
Organism: Flavobacterium panici (Prokaryotes > Bacteria > Bacteroidota > Flavobacterium)
Genes are placed on KEGG's reference pathway by orthology. The organism may not use every step.
Class: Metabolism > Carbohydrate metabolism

Reactions:
* 1D-myo-Inositol 3-phosphate => myo-Inositol. 1D-myo-Inositol 3-phosphate + H2O <=> myo-Inositol + Orthophosphate (R01187, EC 3.1.3.25). Catalysed by myo-inositol-1(or 4)-monophosphatase: NLJ00_21455.
* Inositol 1-phosphate => myo-Inositol. Inositol 1-phosphate + H2O <=> myo-Inositol + Orthophosphate (R01185, EC 3.1.3.25). Catalysed by myo-inositol-1(or 4)-monophosphatase: NLJ00_21455.
* Glycerone phosphate => D-Glyceraldehyde 3-phosphate. D-Glyceraldehyde 3-phosphate <=> Glycerone phosphate (R01015, EC 5.3.1.1). Catalysed by triosephosphate isomerase (TIM): tpiA (NLJ00_15415).
* myo-Inositol 4-phosphate => myo-Inositol. myo-Inositol 4-phosphate + H2O <=> myo-Inositol + Orthophosphate (R01186, EC 3.1.3.25). Catalysed by myo-inositol-1(or 4)-monophosphatase: NLJ00_21455.
* Phytic acid => D-myo-Inositol 1,2,4,5,6-pentakisphosphate. Phytic acid + H2O <=> D-myo-Inositol 1,2,4,5,6-pentakisphosphate + Orthophosphate (R03371, EC 3.1.3.8). Catalysed by 3-phytase: NLJ00_07205.
